Hippo signaling pathway - fly - Leucoraja erinaceus (little skate)
KEGG pathway leri04391
Organism: Leucoraja erinaceus (little skate) (Eukaryotes > Animals > other Vertebrates > Cartilaginous fishes)
Projected from a reference pathway through KEGG orthologs, so not all of it need apply to this organism.
Class: Environmental Information Processing > Signal transduction

Hippo signaling is an evolutionarily conserved signaling pathway that controls organ size during development from flies to humans. The core of the drosophila pathway is a kinase cascade consisting of four proteins including Hippo, Salvador, Warts and Mats. Upon activation by stimuli such as high cell density in cell culture, the Hippo pathway kinase cascade phosphorylates and inhibits the transcriptional co-activator Yorkie, thereby promoting cell apoptosis and restricting organ size overgrowth. When the Hippo pathway is inactivated, Yorkie translocates into the nucleus to bind to transcriptional factors to promote cell growth and proliferation.

Interactions and regulation (reference wiring, genes placed by orthology)
- fjx1 inhibits 129698353 [DCHS1_2].
- 129698353 [DCHS1_2] binds 129701369 [FAT4].
- 129713940 [CSNK1E] activates 129701369 [FAT4] by phosphorylation.
- llgl1/llgl2 inhibits prkci.
- prkci indirectly activates rassf4a/rassf2a.
- rassf4a/rassf2a inhibits stk3.
- stk3 activates lats1/lats2 and 129713330 [MOB1] by phosphorylation.
- lats1/lats2 inhibits yap1 by phosphorylation.
- 129694224 [ACTB_G1] group (129694224 [ACTB_G1], 129696389 [ACTB_G1], 129696390 [ACTB_G1], 129696392 [ACTB_G1], 129696393 [ACTB_G1], 129696398 [ACTB_G1], 129696400 [ACTB_G1], 129696402 [ACTB_G1], 129696404 [ACTB_G1], 129706670 [ACTB_G1], 129708303 [ACTB_G1]) indirectly inhibits lats1/lats2.
- rerea binds 129701369 [FAT4].
- fjx1 activates 129701369 [FAT4].
- tp63 activates stk3.
- mapk10/mapk8b/129701740 [JNK] indirectly inhibits lats1/lats2.
- nf2b binds wwc1.
- nf2b activates sav1.
- wwc1 activates sav1.
- yap1 induces expression of ccne2/ccne1, 129696705 [MYC], wwc1, fjx1, crb1/129711793 [CRB] and wnt1.
- crb1/129711793 [CRB] binds crb1/129711793 [CRB].
- llgl1/llgl2 indirectly inhibits yap1.
- The complex of tshz1/tshz3b/129707424 [TSHZ] + yap1 induces expression of 129696705 [MYC].

Genes
- wnt1 (129714702): LOW QUALITY PROTEIN: protein Wnt-1 [K03209]
- ppp2r1ba (129712339): protein phosphatase 2, regulatory subunit A, beta a [K03456]
- 129716089: serine/threonine-protein phosphatase 2A regulatory subunit A [K03456]
- 129715327: partitioning defective 3 homolog isoform X1 [K04237]
- 129701422: serine/threonine-protein phosphatase 2A regulatory subunit B [K04354]
- 129701676: serine/threonine-protein phosphatase 2A regulatory subunit B [K04354]
- ppp2r2d (129703940): serine/threonine-protein phosphatase 2A 55 kDa regulatory subunit B delta isoform isoform X1 [K04354]
- 129713307: serine/threonine-protein phosphatase 2A regulatory subunit B [K04354]
- 129696705: Myc proto-oncogene protein [K04377]
- ppp2cb (129701049): serine/threonine-protein phosphatase 2A catalytic subunit beta isoform [K04382; EC 3.1.3.16]
- 129701798: serine\/threonine-protein phosphatase 2A catalytic subunit alpha isoform [K04382; EC 3.1.3.16]
- stk3 (129696052): LOW QUALITY PROTEIN: serine/threonine-protein kinase 3 [K04412]
- mapk10 (129699899): mitogen-activated protein kinase 10 isoform X1 [K04440; EC 2.7.11.24]
- 129701740: mitogen-activated protein kinase 9 isoform X1 [K04440; EC 2.7.11.24]
- mapk8b (129712993): mitogen-activated protein kinase 8 isoform X1 [K04440; EC 2.7.11.24]
- smad1 (129703670): mothers against decapentaplegic homolog 1 [K04676]
- rerea (129711723): arginine-glutamic acid dipeptide repeats protein [K05628]
- 129694224: actin-2-like [K05692]
- 129696389: actin, non-muscle 6.2-like [K05692]
- 129696390: actin, non-muscle 6.2-like [K05692]
- 129696392: actin, non-muscle 6.2 [K05692]
- 129696393: actin, non-muscle 6.2-like isoform X1 [K05692]
- 129696398: actin, non-muscle 6.2-like [K05692]
- 129696400: actin, non-muscle 6.2-like [K05692]
- 129696402: actin, non-muscle 6.2-like [K05692]
- 129696404: LOW QUALITY PROTEIN: actin, cytoskeletal 3-like [K05692]
- 129706670: actin, cytoplasmic 2 [K05692]
- 129708303: actin, cytoplasmic type 5 [K05692]
- prkci (129703390): protein kinase C iota type [K06069; EC 2.7.11.13]
- 129700354: MAGUK p55 subfamily member 5 [K06091]
- pard6a (129705081): LOW QUALITY PROTEIN: partitioning defective 6 homolog alpha [K06093]
- pard6b (129707441): partitioning defective 6 homolog beta [K06093]
- pard6gb (129708562): par-6 family cell polarity regulator gamma b [K06093]
- llgl1 (129706774): lethal(2) giant larvae protein [K06094]
- llgl2 (129708347): lethal(2) giant larvae protein [K06094]
- 129695547: multiple PDZ domain protein [K06095]
- ccne2 (129696159): G1/S-specific cyclin-E2 isoform X1 [K06626]
- ccne1 (129704975): G1/S-specific cyclin-E1 [K06626]
- ywhae1 (129710623): tyrosine 3-monooxygenase/tryptophan 5-monooxygenase activation protein, epsilon polypeptide 1 [K06630]
- 129713330: MOB kinase activator 1 [K06685]
- lats1 (129696948): serine/threonine-protein kinase LATS1 [K08791; EC 2.7.11.1]
- lats2 (129698099): LOW QUALITY PROTEIN: serine/threonine-protein kinase LATS2 [K08791; EC 2.7.11.1]
- 129713940: LOW QUALITY PROTEIN: casein kinase I-like [K08960; EC 2.7.11.1]
- tshz1 (129696658): teashirt [K09236]
- tshz3b (129704979): teashirt [K09236]
- 129707424: teashirt [K09236]
- rassf4a (129712838): Ras association domain-containing protein 2/4 [K09851]
- rassf2a (129713224): Ras association domain-containing protein 2/4 [K09851]
- tp63 (129703437): tumor protein p63 [K10149]
- 129703263: disks large protein 1 [K12076]
- scrib (129716034): protein scribble [K16175]
- 129696722: 14-3-3 protein beta/alpha-A [K16197]
- 129697078: 14-3-3 protein theta-like [K16197]
- 129707355: 14-3-3 protein beta/alpha-like isoform X1 [K16197]
- 129709781: 14-3-3 protein beta/alpha-A-like [K16197]
- 129698353: protocadherin-16/23 [K16507]
- 129701369: uncharacterized protein LOC129701369 [K16669]
- fjx1 (129705883): four-jointed box protein 1 [K16674]
- 129699844: palmitoyltransferase ZDHHC14-like isoform X1 [K16675; EC 2.3.1.225]
- 129709809: palmitoyltransferase ZDHHC18-like [K16675; EC 2.3.1.225]
- lpp (129703440): lipoma-prefererred partner [K16676]
- crb1 (129700665): protein crumbs [K16681]
- 129711793: protein crumbs [K16681]
- nf2b (129710792): merlin [K16684]
- wwc1 (129701852): protein KIBRA [K16685]
- sav1 (129700528): scaffold protein salvador [K16686]
- yap1 (129698293): transcriptional coactivator YAP1 [K16687]
- dlg5a (129712917): discs large protein 5 [K24050]
